Organism: Glycine max
Source: PlantRegMap
Method: promoter motif matches that lie in conserved elements or pass the FunTFBS conservation filter

Targets with a functional binding site (FunTFBS) (129):
Glyma.05G151900, Glyma.17G104500, Glyma.04G051200, Glyma.01G228700, Glyma.13G200300, Glyma.07G134300, Glyma.13G303000, Glyma.18G037400, Glyma.10G205300, Glyma.19G067500, Glyma.04G108100, Glyma.03G082200, Glyma.14G099500, Glyma.01G164600, Glyma.07G093000, Glyma.12G238700, Glyma.02G013600, Glyma.13G310900, Glyma.02G086000, Glyma.19G215400, Glyma.06G038900, Glyma.09G091800, Glyma.18G246600, Glyma.14G052000, Glyma.19G199500,
Glyma.19G088500, Glyma.08G106300, Glyma.14G039800, Glyma.08G282800, Glyma.15G133700, Glyma.14G051900, Glyma.05G041500, Glyma.15G092000, Glyma.12G136100, Glyma.11G153200, Glyma.13G157100, Glyma.10G055300, Glyma.13G350600, Glyma.13G047100, Glyma.15G238600, Glyma.06G002600, Glyma.18G051500, Glyma.15G134600, Glyma.03G202300, Glyma.16G182100, Glyma.20G094700, Glyma.13G257500, Glyma.02G205800, Glyma.02G255500, Glyma.15G169100,
Glyma.14G193700, Glyma.18G218700, Glyma.02G054900, Glyma.13G355200, Glyma.19G107300, Glyma.13G103100, Glyma.12G210800, Glyma.12G043300, Glyma.11G076500, Glyma.01G057300, Glyma.10G264700, Glyma.18G050700, Glyma.17G106800, Glyma.02G202100, Glyma.05G101500, Glyma.03G220200, Glyma.19G036600, Glyma.19G182300, Glyma.12G025500, Glyma.13G307300, Glyma.17G072200, Glyma.07G144400, Glyma.08G108600, Glyma.19G255800, Glyma.13G315400,
Glyma.08G327000, Glyma.15G261300, Glyma.17G071900, Glyma.18G109200, Glyma.14G175700, Glyma.10G209700, Glyma.08G126500, Glyma.03G035600, Glyma.14G176600, Glyma.08G006200, Glyma.19G069400, Glyma.03G040300, Glyma.07G062800, Glyma.12G199300, Glyma.17G077200, Glyma.12G098500, Glyma.03G248200, Glyma.02G249300, Glyma.19G099300, Glyma.02G030800, Glyma.12G148100, Glyma.01G132600, Glyma.18G154900, Glyma.15G094900, Glyma.14G167100,
Glyma.16G030900, Glyma.14G055000, Glyma.12G100600, Glyma.06G303100, Glyma.13G160000, Glyma.16G035100, Glyma.08G293800, Glyma.02G058500, Glyma.05G171600, Glyma.06G201600, Glyma.09G062600, Glyma.09G007500, Glyma.01G107600, Glyma.02G170500, Glyma.15G087000, Glyma.13G164000, Glyma.02G271000, Glyma.11G255400, Glyma.07G250100, Glyma.19G232300, Glyma.04G131100, Glyma.05G026600, Glyma.09G038200, Glyma.15G239600, Glyma.06G172600,
Glyma.02G140500, Glyma.09G010700, Glyma.15G239700, Glyma.20G129000

Targets with a motif in a conserved element (957):
Glyma.12G112800, Glyma.09G096100, Glyma.08G268600, Glyma.01G083200, Glyma.03G161900, Glyma.05G226100, Glyma.01G016800, Glyma.02G009100, Glyma.19G119000, Glyma.12G002800, Glyma.18G151700, Glyma.07G133800, Glyma.18G067800, Glyma.17G038700, Glyma.02G208400, Glyma.11G008900, Glyma.09G032000, Glyma.03G022400, Glyma.04G197400, Glyma.07G127400, Glyma.20G043300, Glyma.11G230600, Glyma.12G096000, Glyma.04G032200, Glyma.07G057200,
Glyma.09G045500, Glyma.08G207500, Glyma.12G074200, Glyma.03G059900, Glyma.03G256400, Glyma.11G046200, Glyma.16G164200, Glyma.19G158700, Glyma.14G196900, Glyma.07G121100, Glyma.02G051500, Glyma.02G296500, Glyma.07G134100, Glyma.19G100900, Glyma.09G095400, Glyma.06G063800, Glyma.10G145200, Glyma.13G037200, Glyma.11G014300, Glyma.20G249400, Glyma.06G225100, Glyma.06G081700, Glyma.02G288000, Glyma.08G078000, Glyma.08G359500,
Glyma.20G027100, Glyma.08G018300, Glyma.03G039700, Glyma.19G143000, Glyma.01G189000, Glyma.07G089300, Glyma.05G187300, Glyma.08G213700, Glyma.02G213500, Glyma.07G244700, Glyma.10G058200, Glyma.06G034400, Glyma.03G227100, Glyma.04G105900, Glyma.10G236300, Glyma.13G104000, Glyma.15G086300, Glyma.19G139300, Glyma.13G202800, Glyma.15G164000, Glyma.14G046600, Glyma.04G216600, Glyma.18G094700, Glyma.11G010500, Glyma.06G058500,
Glyma.18G138300, Glyma.12G085500, Glyma.08G270600, Glyma.05G031400, Glyma.06G208200, Glyma.04G057800, Glyma.06G183200, Glyma.20G033400, Glyma.09G168900, Glyma.11G137000, Glyma.16G153500, Glyma.18G191800, Glyma.03G233300, Glyma.05G040500, Glyma.02G061100, Glyma.10G174100, Glyma.04G103300, Glyma.07G027900, Glyma.08G236300, Glyma.10G050100, Glyma.13G320800, Glyma.10G031900, Glyma.16G160000, Glyma.15G211000, Glyma.13G126200,
Glyma.17G260400, Glyma.02G137100, Glyma.11G156200, Glyma.11G235000, Glyma.05G128000, Glyma.12G190500, Glyma.20G212300, Glyma.13G231100, Glyma.04G041900, Glyma.02G049900, Glyma.02G189100, Glyma.13G319000, Glyma.06G153200, Glyma.14G101800, Glyma.08G007500, Glyma.13G170300, Glyma.10G254500, Glyma.17G246200, Glyma.16G205700, Glyma.01G149800, Glyma.09G145400, Glyma.03G195300, Glyma.07G221200, Glyma.07G203000, Glyma.13G145000,
Glyma.02G155900, Glyma.13G045200, Glyma.02G077200, Glyma.15G008300, Glyma.04G147000, Glyma.15G144900, Glyma.04G057100, Glyma.12G092000, Glyma.06G275600, Glyma.12G097200, Glyma.17G198000, Glyma.02G308000, Glyma.17G059800, Glyma.13G234800, Glyma.16G112100, Glyma.02G296900, Glyma.04G137300, Glyma.10G164700, Glyma.13G206700, Glyma.09G102500, Glyma.11G213200, Glyma.16G027400, Glyma.20G185100, Glyma.14G010000, Glyma.04G062800,
Glyma.19G034700, Glyma.18G157600, Glyma.05G053800, Glyma.02G149500, Glyma.12G144700, Glyma.19G045200, Glyma.08G145600, Glyma.20G001800, Glyma.12G008500, Glyma.05G007100, Glyma.04G177500, Glyma.18G291400, Glyma.11G124500, Glyma.12G011400, Glyma.09G067000, Glyma.11G012600, Glyma.18G201400, Glyma.02G303800, Glyma.10G008600, Glyma.08G366600, Glyma.01G198500, Glyma.08G162500, Glyma.03G175300, Glyma.12G017600, Glyma.20G026200,
Glyma.17G058200, Glyma.04G138200, Glyma.20G172100, Glyma.18G267400, Glyma.13G110700, Glyma.10G218000, Glyma.11G246100, Glyma.07G046000, Glyma.13G108300, Glyma.07G030000, Glyma.02G013900, Glyma.05G223500, Glyma.17G091300, Glyma.16G183000, Glyma.19G071000, Glyma.06G307600, Glyma.11G131100, Glyma.08G041500, Glyma.10G265000, Glyma.09G076900, Glyma.18G138500, Glyma.04G131500, Glyma.08G024200, Glyma.06G324200, Glyma.16G053400,
Glyma.08G018000, Glyma.02G182300, Glyma.19G096300, Glyma.08G268400, Glyma.14G145500, Glyma.07G122500, Glyma.06G233500, Glyma.14G073500, Glyma.18G119300, Glyma.20G247700, Glyma.16G188100, Glyma.10G106200, Glyma.12G140700, Glyma.09G237600, Glyma.01G089800, Glyma.01G047400, Glyma.11G175900, Glyma.01G136800, Glyma.08G191800, Glyma.17G008600, Glyma.03G226300, Glyma.06G198200, Glyma.05G180800, Glyma.05G023200, Glyma.14G159600,
Glyma.06G024100, Glyma.18G092500, Glyma.20G164200, Glyma.16G029000, Glyma.05G127400, Glyma.10G272700, Glyma.02G270900, Glyma.03G226600, Glyma.18G247400, Glyma.05G111400, Glyma.01G047300, Glyma.20G080200, Glyma.18G014700, Glyma.15G221000, Glyma.05G035700, Glyma.10G098600, Glyma.14G102800, Glyma.20G075700, Glyma.11G242400, Glyma.12G146900, Glyma.03G157300, Glyma.13G218100, Glyma.13G283200, Glyma.04G223800, Glyma.13G183900,
Glyma.08G093800, Glyma.14G018000, Glyma.16G093300, Glyma.12G057900, Glyma.19G223900, Glyma.20G026600, Glyma.01G024200, Glyma.02G269900, Glyma.17G092100, Glyma.16G019400, Glyma.14G067200, Glyma.19G020500, Glyma.11G170600, Glyma.05G039900, Glyma.16G085600, Glyma.08G052400, Glyma.06G206100, Glyma.01G030100, Glyma.16G194300, Glyma.02G152000, Glyma.14G025000, Glyma.04G142900, Glyma.17G053800, Glyma.17G014800, Glyma.U001600,
Glyma.08G365300, Glyma.17G097900, Glyma.03G040000, Glyma.11G077600, Glyma.19G127800, Glyma.16G026200, Glyma.09G083400, Glyma.15G057500, Glyma.13G350000, Glyma.13G247600, Glyma.09G011200, Glyma.10G248000, Glyma.10G288100, Glyma.18G041700, Glyma.07G250400, Glyma.15G228400, Glyma.10G214700, Glyma.08G023300, Glyma.03G102700, Glyma.07G177200, Glyma.08G261100, Glyma.11G097600, Glyma.10G204600, Glyma.12G070900, Glyma.03G006900,
Glyma.18G158200, Glyma.05G210900, Glyma.07G024400, Glyma.08G003500, Glyma.20G211000, Glyma.14G153800, Glyma.18G107200, Glyma.15G197700, Glyma.18G218900, Glyma.07G001100, Glyma.13G350100, Glyma.06G218600, Glyma.09G133200, Glyma.10G031100, Glyma.18G171200, Glyma.06G189300, Glyma.08G220000, Glyma.16G080200, Glyma.16G210700, Glyma.02G101400, Glyma.17G106900, Glyma.12G201800, Glyma.14G173500, Glyma.08G289800, Glyma.17G082200,
Glyma.06G170100, Glyma.02G018000, Glyma.18G155900, Glyma.18G057000, Glyma.20G146100, Glyma.08G214800, Glyma.06G243400, Glyma.01G216900, Glyma.16G185500, Glyma.05G098000, Glyma.01G234000, Glyma.18G284400, Glyma.07G193900, Glyma.13G076100, Glyma.17G240400, Glyma.16G014800, Glyma.11G136800, Glyma.03G017500, Glyma.04G034900, Glyma.19G172900, Glyma.03G223000, Glyma.07G056500, Glyma.18G062100, Glyma.12G021200, Glyma.07G265400,
Glyma.20G229700, Glyma.01G014700, Glyma.20G035100, Glyma.07G014400, Glyma.02G233600, Glyma.04G139700, Glyma.14G008900, Glyma.19G097100, Glyma.20G242000, Glyma.02G162500, Glyma.10G258800, Glyma.13G254000, Glyma.02G113400, Glyma.19G066400, Glyma.02G021800, Glyma.12G206300, Glyma.02G165400, Glyma.06G054000, Glyma.06G243600, Glyma.15G095200, Glyma.15G225600, Glyma.13G358700, Glyma.19G054200, Glyma.04G182800, Glyma.05G045800,
Glyma.03G259000, Glyma.17G162000, Glyma.17G206000, Glyma.17G098200, Glyma.03G262900, Glyma.14G069600, Glyma.14G153200, Glyma.16G103900, Glyma.03G014800, Glyma.18G006400, Glyma.18G239400, Glyma.08G208100, Glyma.04G109600, Glyma.20G177500, Glyma.08G136100, Glyma.04G206800, Glyma.13G249600, Glyma.13G118600, Glyma.07G038200, Glyma.13G330700, Glyma.15G028900, Glyma.01G035300, Glyma.03G027400, Glyma.15G118800, Glyma.03G017800,
Glyma.05G168100, Glyma.02G206100, Glyma.19G081800, Glyma.11G255100, Glyma.10G039700, Glyma.17G045800, Glyma.04G085300, Glyma.17G113900, Glyma.18G177100, Glyma.15G049600, Glyma.13G366400, Glyma.12G020900, Glyma.U002100, Glyma.14G221500, Glyma.17G251500, Glyma.17G212900, Glyma.07G034100, Glyma.08G124800, Glyma.07G047200, Glyma.06G116000, Glyma.19G177400, Glyma.10G058600, Glyma.10G215200, Glyma.15G190500, Glyma.11G207600,
Glyma.13G239300, Glyma.04G206200, Glyma.07G226800, Glyma.20G158200, Glyma.17G049500, Glyma.19G212600, Glyma.13G326000, Glyma.02G273800, Glyma.13G311200, Glyma.14G192500, Glyma.01G113900, Glyma.05G035200, Glyma.01G231200, Glyma.20G041700, Glyma.17G142900, Glyma.03G156400, Glyma.09G213900, Glyma.12G172600, Glyma.10G200500, Glyma.08G168300, Glyma.10G145900, Glyma.20G029900, Glyma.04G035200, Glyma.20G132400, Glyma.20G149900,
Glyma.04G199400, Glyma.05G213900, Glyma.01G128700, Glyma.06G026700, Glyma.15G126500, Glyma.10G075200, Glyma.02G306500, Glyma.13G067100, Glyma.04G173100, Glyma.02G195700, Glyma.15G180800, Glyma.14G168600, Glyma.09G010100, Glyma.15G015400, Glyma.17G047500, Glyma.18G022100, Glyma.20G123700, Glyma.04G155000, Glyma.10G110200, Glyma.13G079800, Glyma.04G164300, Glyma.14G079000, Glyma.16G101800, Glyma.20G188000, Glyma.04G115300,
Glyma.13G232400, Glyma.05G150200, Glyma.10G087700, Glyma.01G056900, Glyma.07G110100, Glyma.13G112200, Glyma.20G100900, Glyma.05G174400, Glyma.05G183000, Glyma.12G227700, Glyma.20G077300, Glyma.12G190600, Glyma.09G044200, Glyma.17G086300, Glyma.15G180700, Glyma.18G133000, Glyma.19G206800, Glyma.20G037600, Glyma.17G248800, Glyma.16G001400, Glyma.20G078800, Glyma.16G122200, Glyma.04G031700, Glyma.12G072800, Glyma.02G070000,
Glyma.20G017300, Glyma.16G050300, Glyma.16G131700, Glyma.17G126500, Glyma.10G053100, Glyma.08G196400, Glyma.10G029700, Glyma.01G229200, Glyma.02G305800, Glyma.06G143100, Glyma.18G277900, Glyma.18G054000, Glyma.06G143300, Glyma.17G039000, Glyma.04G174500, Glyma.09G039600, Glyma.04G041800, Glyma.03G033900, Glyma.07G096600, Glyma.10G025300, Glyma.11G080500, Glyma.01G082200, Glyma.18G050300, Glyma.03G159400, Glyma.04G166300,
Glyma.13G100100, Glyma.02G081300, Glyma.10G184900, Glyma.19G116000, Glyma.08G154300, Glyma.19G240800, Glyma.13G264800, Glyma.03G222100, Glyma.07G129000, Glyma.02G199700, Glyma.07G208400, Glyma.06G057800, Glyma.04G042700, Glyma.16G001100, Glyma.02G196500, Glyma.20G155000, Glyma.17G136200, Glyma.15G131000, Glyma.17G009200, Glyma.01G063400, Glyma.08G214500, Glyma.18G040700, Glyma.02G145300, Glyma.13G292800, Glyma.10G098800,
Glyma.14G170700, Glyma.02G127300, Glyma.17G156600, Glyma.12G147700, Glyma.13G122400, Glyma.01G215300, Glyma.02G290800, Glyma.12G046700, Glyma.17G063900, Glyma.02G212200, Glyma.02G235500, Glyma.13G228900, Glyma.08G280400, Glyma.15G130700, Glyma.09G009800, Glyma.01G089500, Glyma.07G110400, Glyma.10G078700, Glyma.05G108400, Glyma.15G064700, Glyma.15G148900, Glyma.17G004000, Glyma.15G267000, Glyma.18G067400, Glyma.07G204600,
Glyma.06G157600, Glyma.13G237600, Glyma.16G086200, Glyma.13G121200, Glyma.08G004000, Glyma.18G103200, Glyma.09G048300, Glyma.01G004400, Glyma.02G166600, Glyma.13G028900, Glyma.06G030500, Glyma.02G062700, Glyma.13G166200, Glyma.12G221200, Glyma.02G146900, Glyma.02G107300, Glyma.17G158600, Glyma.07G050600, Glyma.19G073000, Glyma.15G144800, Glyma.06G234200, Glyma.10G014100, Glyma.14G020000, Glyma.07G144900, Glyma.17G157600,
Glyma.17G132200, Glyma.12G104900, Glyma.07G121000, Glyma.10G246500, Glyma.06G143000, Glyma.06G304400, Glyma.02G025300, Glyma.07G112800, Glyma.07G259500, Glyma.06G105000, Glyma.15G109200, Glyma.02G244400, Glyma.05G112100, Glyma.13G233600, Glyma.04G036700, Glyma.20G072000, Glyma.03G012200, Glyma.05G241900, Glyma.11G002500, Glyma.20G177200, Glyma.07G133700, Glyma.08G233000, Glyma.13G110200, Glyma.10G125000, Glyma.03G228800,
Glyma.19G038400, Glyma.20G212200, Glyma.11G215800, Glyma.05G211700, Glyma.09G159400, Glyma.01G073400, Glyma.08G227700, Glyma.17G073800, Glyma.12G068600, Glyma.14G027100, Glyma.09G205700, Glyma.17G063600, Glyma.10G107600, Glyma.13G210900, Glyma.10G195000, Glyma.13G315900, Glyma.05G226200, Glyma.20G056800, Glyma.09G190800, Glyma.15G081200, Glyma.16G113400, Glyma.05G061900, Glyma.11G057300, Glyma.19G194900, Glyma.06G191200,
Glyma.20G185900, Glyma.09G184100, Glyma.18G202400, Glyma.02G201400, Glyma.11G076800, Glyma.05G051700, Glyma.17G143600, Glyma.02G309300, Glyma.18G011100, Glyma.16G066100, Glyma.04G222400, Glyma.04G084700, Glyma.12G022100, Glyma.10G127500, Glyma.01G224600, Glyma.12G011600, Glyma.16G045300, Glyma.01G196600, Glyma.16G209700, Glyma.10G269300, Glyma.08G226900, Glyma.13G286900, Glyma.06G254500, Glyma.03G081300, Glyma.11G045100,
Glyma.04G026800, Glyma.18G183700, Glyma.03G237200, Glyma.14G006200, Glyma.16G004000, Glyma.04G062700, Glyma.09G168800, Glyma.02G217900, Glyma.07G272900, Glyma.11G160300, Glyma.11G074900, Glyma.02G142500, Glyma.13G300400, Glyma.17G029200, Glyma.12G071000, Glyma.06G308900, Glyma.19G027100, Glyma.13G078500, Glyma.09G007800, Glyma.06G146500, Glyma.01G203300, Glyma.01G133900, Glyma.09G279900, Glyma.01G166500, Glyma.08G232900,
Glyma.14G141900, Glyma.02G010100, Glyma.19G030600, Glyma.14G132200, Glyma.02G308300, Glyma.07G179000, Glyma.17G198200, Glyma.19G111400, Glyma.01G039400, Glyma.20G163700, Glyma.16G165900, Glyma.02G019200, Glyma.17G051100, Glyma.13G043400, Glyma.02G305000, Glyma.17G133300, Glyma.19G088100, Glyma.07G224300, Glyma.03G222200, Glyma.10G156400, Glyma.04G257300, Glyma.17G205600, Glyma.20G073600, Glyma.08G053300, Glyma.06G168100,
Glyma.15G220200, Glyma.11G212500, Glyma.06G124300, Glyma.02G215300, Glyma.20G124000, Glyma.04G026000, Glyma.20G141600, Glyma.06G137300, Glyma.13G255200, Glyma.17G072000, Glyma.03G017100, Glyma.14G187300, Glyma.15G078200, Glyma.03G072600, Glyma.05G060600, Glyma.17G049200, Glyma.10G178000, Glyma.14G005700, Glyma.11G248000, Glyma.03G051200, Glyma.18G081100, Glyma.09G073200, Glyma.12G225700, Glyma.13G165000, Glyma.07G269800,
Glyma.08G048000, Glyma.07G259700, Glyma.01G075200, Glyma.13G236800, Glyma.09G225400, Glyma.12G228500, Glyma.01G036400, Glyma.06G101700, Glyma.07G094400, Glyma.13G101400, Glyma.11G026200, Glyma.04G194400, Glyma.12G006600, Glyma.17G133800, Glyma.02G221000, Glyma.13G096100, Glyma.02G254200, Glyma.13G239200, Glyma.13G218000, Glyma.06G026900, Glyma.10G136100, Glyma.09G012700, Glyma.16G206900, Glyma.09G023800, Glyma.15G071400,
Glyma.01G038800, Glyma.19G037600, Glyma.12G075100, Glyma.11G073900, Glyma.05G138600, Glyma.05G195900, Glyma.17G228800, Glyma.04G052200, Glyma.07G230700, Glyma.13G283300, Glyma.13G147300, Glyma.15G224600, Glyma.14G188500, Glyma.08G033000, Glyma.14G210800, Glyma.17G063000, Glyma.18G133200, Glyma.04G239500, Glyma.03G071100, Glyma.12G065500, Glyma.01G069200, Glyma.13G352200, Glyma.07G217100, Glyma.01G233900, Glyma.13G160700,
Glyma.15G197600, Glyma.01G236900, Glyma.13G263700, Glyma.02G157500, Glyma.08G081900, Glyma.10G139500, Glyma.13G152300, Glyma.10G245700, Glyma.02G219400, Glyma.17G080300, Glyma.05G002400, Glyma.01G010400, Glyma.01G211500, Glyma.20G183500, Glyma.12G188800, Glyma.09G091400, Glyma.16G093800, Glyma.15G152500, Glyma.17G115700, Glyma.10G208900, Glyma.09G234200, Glyma.13G306300, Glyma.10G228900, Glyma.11G178700, Glyma.18G191600,
Glyma.16G185300, Glyma.08G049400, Glyma.09G038800, Glyma.12G180000, Glyma.15G191800, Glyma.04G097100, Glyma.04G227700, Glyma.04G222100, Glyma.17G258700, Glyma.08G279700, Glyma.09G020000, Glyma.13G182700, Glyma.04G013400, Glyma.04G255600, Glyma.07G015300, Glyma.03G073500, Glyma.11G238300, Glyma.20G078700, Glyma.20G114300, Glyma.10G098500, Glyma.03G041600, Glyma.09G043700, Glyma.05G234200, Glyma.11G045400, Glyma.02G307300,
Glyma.14G091200, Glyma.10G125700, Glyma.07G162600, Glyma.07G190100, Glyma.13G047400, Glyma.15G182100, Glyma.04G231900, Glyma.02G217100, Glyma.04G144300, Glyma.16G179800, Glyma.04G101000, Glyma.03G057200, Glyma.06G137200, Glyma.15G080300, Glyma.18G260000, Glyma.12G213400, Glyma.03G062900, Glyma.05G095900, Glyma.12G150200, Glyma.07G089000, Glyma.18G146900, Glyma.11G046100, Glyma.09G052100, Glyma.05G107400, Glyma.14G173900,
Glyma.07G086100, Glyma.09G034500, Glyma.19G073500, Glyma.09G039700, Glyma.20G061700, Glyma.11G030600, Glyma.05G156700, Glyma.19G106400, Glyma.06G032500, Glyma.02G074800, Glyma.14G063900, Glyma.10G041500, Glyma.20G088200, Glyma.17G026100, Glyma.18G212100, Glyma.08G202100, Glyma.03G220000, Glyma.09G115400, Glyma.12G214700, Glyma.02G182700, Glyma.01G072500, Glyma.10G095800, Glyma.17G087000, Glyma.17G012000, Glyma.13G224900,
Glyma.04G244200, Glyma.08G055200, Glyma.09G156200, Glyma.07G092000, Glyma.05G241000, Glyma.04G143600, Glyma.13G311100, Glyma.10G070600, Glyma.08G131600, Glyma.03G257500, Glyma.15G225100, Glyma.06G145500, Glyma.20G122200, Glyma.20G185300, Glyma.15G143900, Glyma.17G106100, Glyma.09G245800, Glyma.14G170000, Glyma.18G247200, Glyma.18G060400, Glyma.02G294000, Glyma.07G123100, Glyma.07G225500, Glyma.06G091700, Glyma.06G141100,
Glyma.17G210400, Glyma.09G137100, Glyma.11G093300, Glyma.03G134500, Glyma.03G250100, Glyma.06G289800, Glyma.04G039800, Glyma.15G145000, Glyma.01G232400, Glyma.07G273200, Glyma.04G109300, Glyma.11G134000, Glyma.07G073200, Glyma.15G225400, Glyma.20G040000, Glyma.02G001200, Glyma.02G273900, Glyma.19G027900, Glyma.07G141300, Glyma.17G154400, Glyma.07G233100, Glyma.09G207400, Glyma.03G226400, Glyma.03G004300, Glyma.03G227000,
Glyma.02G179000, Glyma.16G115800, Glyma.07G046500, Glyma.16G187000, Glyma.16G013300, Glyma.15G095600, Glyma.13G364500

Regulon: Glyma.04G170100 targets
